Lipopolysaccharide biosynthesis in Marisediminitalea aggregata

Class: Bacterial outer membrane biogenesis. Proteins placed by automatic annotation (unreviewed entries).

Member: 3-deoxy-8-phosphooctulonate synthase (EC 2.5.1.55). Genes: kdsA (SAMN05216361_2234, A0A1M5JTV3)
  D-arabinose 5-phosphate + phosphoenolpyruvate + H2O = 3-deoxy-alpha-D-manno-2-octulosonate-8-phosphate + phosphate [RHEA:14053]
Member: Kdo2-lipid IVA acyltransferase (EC 2.3.1.241). Genes: lpxL (SAMN05216361_1277, A0A1M5H2D6)
  an alpha-Kdo-(2->4)-alpha-Kdo-(2->6)-lipid IVA + a fatty acyl-[ACP] = an alpha-Kdo-(2->4)-alpha-Kdo-(2->6)-(acyl)-lipid IVA + holo-[ACP] [RHEA:69396]
